Methionine Metabolism in Chryseobacterium frigidisoli DSM 26000
Subsystem of EMBL GEMs Chryseobacterium frigidisoli DSM 26000, a genome-scale metabolic model of Chryseobacterium frigidisoli DSM 26000. It holds 20 reactions and 15 genes.
The model file names no subsystems; reactions are grouped by the subsystem or pathway that their identifiers have in BiGG, VMH, KEGG or MetaCyc, so a group may be only a fragment of its pathway.

1. Homoserine O trans acetylase, EC 2.3.1.31
   Acetyl-CoA + L-Homoserine <-> CoA + O Acetyl L homoserine  (cytosol)
   Genes: WP_090079646.1 or WP_090079647.1

2. O acetylhomoserine  thiol  lyase, EC 2.5.1.49
   Hydrogen sulfide + O Acetyl L homoserine -> Acetate + H+ + L-Homocysteine  (cytosol)
   Genes: WP_090079456.1 or WP_090079647.1

3. Adenosylhomocysteinase, EC 3.3.1.1
   S-Adenosyl-L-homocysteine + H2O <-> Adenosine + L-Homocysteine  (cytosol)
   Genes: WP_090079257.1

4. Cystathionine beta synthase, EC 4.2.1.22
   L-Homocysteine + L-Serine -> L-Cystathionine + H2O  (cytosol)
   Genes: WP_090078455.1 or WP_090079404.1

5. Cystathionine g lyase, EC 4.4.1.1
   L-Cystathionine + H2O -> 2-Oxobutanoate + L-Cysteine + Ammonium  (cytosol)
   Genes: WP_090079456.1

6. Metb1, EC 2.5.1.48
   L-Cysteine + O Acetyl L homoserine -> Acetate + L-Cystathionine + H+  (cytosol)
   Genes: WP_090079456.1

7. Cystathionine b-lyase, EC 4.4.1.8
   L-Cystathionine + H2O -> L-Homocysteine + Ammonium + Pyruvate  (cytosol)
   Genes: WP_090079647.1

8. Methionine synthase, EC 2.1.1.13
   5-Methyltetrahydrofolate + L-Homocysteine -> H+ + L-Methionine + 5,6,7,8-Tetrahydrofolate  (cytosol)
   Genes: WP_090082625.1

9. Methionine adenosyltransferase, EC 2.5.1.6
   ATP + H2O + L-Methionine -> S-Adenosyl-L-methionine + Phosphate + Diphosphate  (cytosol)
   Genes: WP_090081438.1

10. Cytosine 5 methyltransferase, EC 2.1.1.37
   S-Adenosyl-L-methionine + Cytosine <-> S-Adenosyl-L-homocysteine + H+ + 5-Methylcytosine  (cytosol)

11. Methionine g lyase, EC 4.4.1.11
   H2O + L-Methionine -> 2-Oxobutanoate + Ammonium + Methanethiol  (cytosol)
   Genes: WP_090080034.1

12. Methionine oxidation (spontaneous)
   Hydrogen peroxide + L-Methionine -> H2O + L-Methionine Sulfoxide  (cytosol)
   Genes: none (spontaneous)

13. L-methionine-S-oxide reductase, EC 1.8.4.14
   L-Methionine Sulfoxide + Reduced thioredoxin -> H2O + L-Methionine + Oxidized thioredoxin  (cytosol)
   Genes: WP_090080210.1 or WP_090080796.1

14. Methionine oxidation 2 (spontaneous)
   Hydrogen peroxide + L-Methionine -> H2O + L-methionine-R-sulfoxide  (cytosol)
   Genes: none (spontaneous)

15. L-methionine-R-sulfoxide reductase, EC 1.8.4.14
   L-methionine-R-sulfoxide + Reduced thioredoxin -> H2O + L-Methionine + Oxidized thioredoxin  (cytosol)
   Genes: WP_090080210.1 or WP_090080263.1 or (WP_090078291.1 and WP_090078917.1) or (WP_090078350.1 and WP_090078917.1)

16. METS, EC 2.1.1.13
   5-Methyltetrahydrofolate + L-Homocysteine -> L-Methionine + 5,6,7,8-Tetrahydrofolate  (cytosol)
   Genes: WP_090082625.1

17. O-succinylhomoserine lyase (L-cysteine), EC 2.5.1.48
   L-Cysteine + O-Succinyl-L-homoserine -> L-Cystathionine + H+ + Succinate  (cytosol)
   Genes: WP_090079456.1 or WP_090079647.1 or (WP_090079456.1 and WP_090080034.1)

18. Homoserine O-succinyltransferase, EC 2.3.1.46
   L-Homoserine + Succinyl-CoA -> CoA + O-Succinyl-L-homoserine  (cytosol)

19. O-succinylhomoserine lyase (H2S), EC 2.5.1.48
   Hydrogen sulfide + O-Succinyl-L-homoserine -> H+ + L-Homocysteine + Succinate  (cytosol)
   Genes: WP_090079456.1 or WP_090079647.1

20. O succinylhomoserine lyase  elimination   reversible, EC 4.2.99.9
   H2O + O-Succinyl-L-homoserine -> 2-Oxobutanoate + H+ + Ammonium + Succinate  (cytosol)
   Genes: WP_090079456.1 or (WP_090079456.1 and WP_090080034.1)

Genes: WP_090079257.1, WP_090079456.1, WP_090079647.1, WP_090078455.1, WP_090079404.1, WP_090079646.1, WP_090081438.1, WP_090080034.1, WP_090082625.1, WP_090080210.1, WP_090080796.1, WP_090080263.1, WP_090078291.1, WP_090078917.1, WP_090078350.1